MapMan bin: Protein modification > phosphorylation > protein serine/threonine phosphatase superfamily > PPP Fe-Zn-dependent phosphatase families > PP2A-class  phosphatase complexes
Species: Coffea canephora
Database: MapMan bin assignment (PLAZA 5.0)
Identifier: 18.4.25.1.2
Parent bin: Protein modification > phosphorylation > protein serine/threonine phosphatase superfamily > PPP Fe-Zn-dependent phosphatase families
Child terms with annotated genes: Protein modification > phosphorylation > protein serine/threonine phosphatase superfamily > PPP Fe-Zn-dependent phosphatase families > PP2A-class  phosphatase complexes > scaffold component A (2); Protein modification > phosphorylation > protein serine/threonine phosphatase superfamily > PPP Fe-Zn-dependent phosphatase families > PP2A-class  phosphatase complexes > regulatory component B (2); Protein modification > phosphorylation > protein serine/threonine phosphatase superfamily > PPP Fe-Zn-dependent phosphatase families > PP2A-class  phosphatase complexes > regulatory component B1 (7); Protein modification > phosphorylation > protein serine/threonine phosphatase superfamily > PPP Fe-Zn-dependent phosphatase families > PP2A-class  phosphatase complexes > regulatory component B2 (2); Protein modification > phosphorylation > protein serine/threonine phosphatase superfamily > PPP Fe-Zn-dependent phosphatase families > PP2A-class  phosphatase complexes > catalytic component C (3)

Protein modification > phosphorylation > protein serine/threonine phosphatase superfamily > PPP Fe-Zn-dependent phosphatase families > PP2A-class  phosphatase complexes > scaffold component A (2):
Cc04_g07250, Cc11_g10380

Protein modification > phosphorylation > protein serine/threonine phosphatase superfamily > PPP Fe-Zn-dependent phosphatase families > PP2A-class  phosphatase complexes > regulatory component B (2):
Cc04_g02130, Cc04_g12250

Protein modification > phosphorylation > protein serine/threonine phosphatase superfamily > PPP Fe-Zn-dependent phosphatase families > PP2A-class  phosphatase complexes > regulatory component B1 (7):
- Cc00_g28590
- Cc00_g34030
- Cc05_g03200
- Cc07_g00390
- Cc08_g08350
- Cc09_g10340
- Cc11_g16430

Protein modification > phosphorylation > protein serine/threonine phosphatase superfamily > PPP Fe-Zn-dependent phosphatase families > PP2A-class  phosphatase complexes > regulatory component B2 (2):
- Cc02_g08790
- Cc03_g02140

Protein modification > phosphorylation > protein serine/threonine phosphatase superfamily > PPP Fe-Zn-dependent phosphatase families > PP2A-class  phosphatase complexes > catalytic component C (3):
- Cc01_g02510
- Cc11_g13900
- Cc02_g26810
